A KEGG organism pathway
Organism: Vidua chalybeata (village indigobird) (Eukaryotes > Animals > Birds > Passeriformes)
Derived from the reference map by orthology, which does not show that the pathway is active here.
Only part of this genome's gene assignments is listed here.

## Interactions and regulation (reference wiring, genes placed by orthology)
  Calcium cation activates CALM2 group (CALM2, CALM1, CALML4, 128788272 [CALM]).
  CALM2 group activates MYLK/MYLK3.
  MYLK/MYLK3 activates MYL6/MYL9 by phosphorylation.
  L-Noradrenaline activates ADRA1A/ADRA1B/ADRA1D.
  ADRA1A/ADRA1B/ADRA1D activates GNA11/128781640 [GNAQ] and GNA13.
  GNA11/128781640 [GNAQ] activates PLA2G12A group (PLA2G12A, PLA2G12B, PLA2G10, PLA2G1B, PLA2G4F, PLA2G4A, PLA2G6, 128784093 [PLA2G], 128799049 [PLA2G], 128799051 [PLA2G], 128799052 [PLA2G], 128789367 [PLA2G4], 128789467 [PLA2G4]) and PLCB4/PLCB1/PLCB2.
  PLA2G12A group activates Arachidonate.
  PLCB4/PLCB1/PLCB2 activates D-myo-Inositol 1,4,5-trisphosphate and Diacylglycerol.
  D-myo-Inositol 1,4,5-trisphosphate activates ITPR1/ITPR2.
  Diacylglycerol activates PRKCA group (PRKCA, PRKCB, PRKCD, PRKCE, PRKCQ).
  PRKCA group activates BRAF/RAF1.
  BRAF/RAF1 activates MAP2K1/MAP2K2 by phosphorylation.
  MAP2K1/MAP2K2 activates MAPK1 by phosphorylation.
  MAPK1 activates CALD1 by phosphorylation.
  GNA13 activates AVPR1A/AVPR1B and ARHGEF12.
  AVPR1A/AVPR1B activates GNA11/128781640 [GNAQ].
  ARHGEF12 activates RHOA.
  RHOA activates ROCK1/ROCK2.
  ROCK1/ROCK2 inhibits PPP1CB group (PPP1CB, PPP1CA, PPP1CC, PPP1R12A, PPP1R12B).
  PPP1CB group inhibits MYL6/MYL9 by dephosphorylation.
  20-HETE inhibits KCNMA1.
  EDN1 activates EDNRA.
  EDNRA activates GNA11/128781640 [GNAQ] and GNA13.
  128787623 [AVP] activates AVPR1A/AVPR1B.
  Adenosine activates ADORA2A/ADORA2B.
  ADORA2A/ADORA2B activates GNAS.
  GNAS activates ADCY1 group (ADCY1, ADCY2, ADCY5, ADCY6, ADCY7, ADCY8, ADCY9).
  ADCY1 group activates 3',5'-Cyclic AMP.
  3',5'-Cyclic AMP activates PRKACB.
  PRKACB activates KCNMA1.
  PRKACB inhibits MYLK/MYLK3 and ITPR1/ITPR2.
  AGTR1 activates GNA11/128781640 [GNAQ] and GNA13.
  14,15-EET/11,12-EET/8,9-EET activates KCNMA1.
  Nitric oxide activates GUCY1A2 group (GUCY1A2, GUCY1A1, GUCY1B1, 128792856 [GUCY1B]).
  GUCY1A2 group activates 3',5'-Cyclic GMP.
  3',5'-Cyclic GMP activates PRKG1.
  PRKG1 activates KCNMA1 and PPP1CB group.
  NPR1 activates 3',5'-Cyclic GMP.

## Genes
  MYLK (128790704): myosin-light-chain kinase [K00907; EC 2.7.11.18]
  MYLK3 (128793434): myosin-light-chain kinase [K00907; EC 2.7.11.18]
  128784093: secretory phospholipase A2 [K01047; EC 3.1.1.4]
  PLA2G12A (128786801): secretory phospholipase A2 [K01047; EC 3.1.1.4]
  PLA2G12B (128791475): secretory phospholipase A2 [K01047; EC 3.1.1.4]
  PLA2G10 (128796316): secretory phospholipase A2 [K01047; EC 3.1.1.4]
  PLA2G1B (128797252): secretory phospholipase A2 [K01047; EC 3.1.1.4]
  128799049: secretory phospholipase A2 [K01047; EC 3.1.1.4]
  128799051: secretory phospholipase A2 [K01047; EC 3.1.1.4]
  128799052: secretory phospholipase A2 [K01047; EC 3.1.1.4]
  CALM2 (128785013): calmodulin [K02183]
  128788272: calmodulin [K02183]
  CALM1 (128789424): calmodulin [K02183]
  CALML4 (128794928): calmodulin [K02183]
  PRKCA (128797566): classical protein kinase C alpha type [K02677; EC 2.7.11.13]
  ADRA1A (128800987): adrenergic receptor alpha-1A [K04135]
  ADRA1B (128795895): adrenergic receptor alpha-1B [K04136]
  ADRA1D (128787574): adrenergic receptor alpha-1D [K04137]
  AGTR1 (128793146): angiotensin II receptor type 1 [K04166]
  EDNRA (128786975): endothelin receptor type A [K04197]
  AVPR1A (128788404): arginine vasopressin receptor 1A [K04226]
  AVPR1B (128799401): arginine vasopressin receptor 1B [K04227]
  ADORA2A (128796952): adenosine receptor A2a [K04266]
  ADORA2B (128798024): adenosine receptor A2b [K04267]
  PRKACB (128792067): protein kinase A [K04345; EC 2.7.11.11]
  BRAF (128788358): B-Raf proto-oncogene serine/threonine-protein kinase [K04365; EC 2.7.11.1]
  RAF1 (128793917): RAF proto-oncogene serine/threonine-protein kinase [K04366; EC 2.7.11.1]
  MAP2K1 (128794638): mitogen-activated protein kinase kinase 1 [K04368; EC 2.7.12.2]
  MAP2K2 (128800697): mitogen-activated protein kinase kinase 2 [K04369; EC 2.7.12.2]
  MAPK1 (128796975): mitogen-activated protein kinase 1/3 [K04371; EC 2.7.11.24]
  RHOA (128794014): Ras homolog gene family, member A [K04513]
  ROCK1 (128787239): Rho-associated protein kinase 1 [K04514; EC 2.7.11.39]
  GNAS (128796517): guanine nucleotide-binding protein G(s) subunit alpha [K04632]
  128781640: guanine nucleotide-binding protein G(q) subunit alpha-like isoform X1 [K04634]
  GNA11 (128800526): guanine nucleotide-binding protein subunit alpha-11 [K04635]
  GNA13 (128797604): guanine nucleotide-binding protein subunit alpha-13 [K04639]
  CACNA1C (128788328): voltage-dependent calcium channel L type alpha-1C [K04850]
  CACNA1D (128794066): voltage-dependent calcium channel L type alpha-1D [K04851]
  CACNA1S (128799487): voltage-dependent calcium channel L type alpha-1S [K04857]
  KCNMA1 (128791214): potassium large conductance calcium-activated channel subfamily M alpha member 1 [K04936]
  ITPR1 (128793998): inositol 1,4,5-triphosphate receptor type 1 [K04958]
  ITPR2 (128787803): inositol 1,4,5-triphosphate receptor type 2 [K04959]
  128787623: arginine vasopressin [K05242]
  PLCB4 (128785287): phosphatidylinositol phospholipase C, beta [K05858; EC 3.1.4.11]
  PLCB1 (128785345): phosphatidylinositol phospholipase C, beta [K05858; EC 3.1.4.11]
  PLCB2 (128789014): phosphatidylinositol phospholipase C, beta [K05858; EC 3.1.4.11]
  PRKCD (128794300): novel protein kinase C delta type [K06068; EC 2.7.11.13]
  PPP1CB (128785127): serine/threonine-protein phosphatase PP1 catalytic subunit [K06269; EC 3.1.3.16]
  PPP1CA (128790032): serine/threonine-protein phosphatase PP1 catalytic subunit [K06269; EC 3.1.3.16]
  PPP1CC (128797244): serine/threonine-protein phosphatase PP1 catalytic subunit [K06269; EC 3.1.3.16]
  PPP1R12A (128787842): protein phosphatase 1 regulatory subunit 12A [K06270]
  PRKG1 (128791293): cGMP-dependent protein kinase 1 [K07376; EC 2.7.11.12]
  ARHGEF12 (128799130): Rho guanine nucleotide exchange factor 12 [K07532]
  ADCY1 (128793496): adenylate cyclase 1 [K08041; EC 4.6.1.1]
  ADCY2 (128784440): adenylate cyclase 2 [K08042; EC 4.6.1.1]
  ADCY5 (128790848): adenylate cyclase 5 [K08045; EC 4.6.1.1]
  ADCY6 (128801516): adenylate cyclase 6 [K08046; EC 4.6.1.1]
  ADCY7 (128793578): adenylate cyclase 7 [K08047; EC 4.6.1.1]
  ADCY8 (128796809): adenylate cyclase 8 [K08048; EC 4.6.1.1]
  ADCY9 (128796024): adenylate cyclase 9 [K08049; EC 4.6.1.1]
  MYH9 (128787712): myosin heavy chain 9/10/11/14 [K10352]
  MYH11 (128795979): myosin heavy chain 9/10/11/14 [K10352]
  MYH10 (128797515): myosin heavy chain 9/10/11/14 [K10352]
  GUCY1A2 (128784055): guanylate cyclase soluble subunit alpha [K12318; EC 4.6.1.2]
  GUCY1A1 (128786759): guanylate cyclase soluble subunit alpha [K12318; EC 4.6.1.2]
  GUCY1B1 (128786768): guanylate cyclase soluble subunit beta [K12319; EC 4.6.1.2]
  128792856: guanylate cyclase soluble subunit beta [K12319; EC 4.6.1.2]
  NPR1 (128801128): atrial natriuretic peptide receptor 1 [K12323; EC 4.6.1.2]
  CALD1 (128788455): caldesmon [K12327]
  PPP1R12B (128799433): protein phosphatase 1 regulatory subunit 12B [K12329]
  NPPC (128792653): natriuretic peptide C [K12336]
  MYL6 (128801649): myosin light chain 6 [K12751]
  MYL9 (128796614): myosin regulatory light chain 9 [K12755]
  128789367: LOW QUALITY PROTEIN: cytosolic phospholipase A2 epsilon-like [K16342; EC 3.1.1.4]
  128789467: cytosolic phospholipase A2 epsilon-like [K16342; EC 3.1.1.4]
  PLA2G4F (128789482): cytosolic phospholipase A2 zeta isoform X1 [K16342; EC 3.1.1.4]
  PLA2G4A (128792109): cytosolic phospholipase A2 [K16342; EC 3.1.1.4]
  PLA2G6 (128788441): calcium-independent phospholipase A2 [K16343; EC 3.1.1.4]
  EDN1 (128791876): endothelin-1 [K16366]
  ROCK2 (128786517): Rho-associated protein kinase 2 [K17388; EC 2.7.11.39]
  PRKCE (128785837): novel protein kinase C epsilon type [K18050; EC 2.7.11.13]
  PRKCQ (128788373): novel protein kinase C theta type [K18052; EC 2.7.11.13]
  PRKCB (128796205): classical protein kinase C beta type [K19662; EC 2.7.11.13]

Name of this pathway: Vascular smooth muscle contraction - Vidua chalybeata (village indigobird)
KEGG pathway vcha04270
Class: Organismal Systems > Circulatory system

The vascular smooth muscle cell (VSMC) is a highly specialized cell whose principal function is contraction. On contraction, VSMCs shorten, thereby decreasing the diameter of a blood vessel to regulate the blood flow and pressure. The principal mechanisms that regulate the contractile state of VSMCs are changes in cytosolic Ca2+ concentration ([Ca2+]c). In response to vasoconstrictor stimuli, Ca2+ is mobilized from intracellular stores and/or the extracellular space to increase [Ca2+]c in VSMCs. The increase in [Ca2+]c, in turn, activates the Ca2+-CaM-MLCK pathway and stimulates MLC20 phosphorylation, leading to myosin-actin interactions and, hence, the development of contractile force. The sensitivity of contractile myofilaments or MLC20 phosphorylation to Ca2+ can be secondarily modulated by other signaling pathways. During receptor stimulation, the contractile force is greatly enhanced by the inhibition of myosin phosphatase. Rho/Rho kinase, PKC, and arachidonic acid have been proposed to play a pivotal role in this enhancement. The signaling events that mediate relaxation include the removal of a contractile agonist (passive relaxation) and activation of cyclic nucleotide-dependent signaling pathways in the continued presence of a contractile agonist (active relaxation). Active relaxation occurs through the inhibition of both Ca2+ mobilization and myofilament Ca2+ sensitivity in VSMCs.
